A KEGG organism pathway
Organism: Ammonicoccus fulvus (Prokaryotes > Bacteria > Actinomycetota > Ammonicoccus)
Projected from a reference pathway through KEGG orthologs, so not all of it need apply to this organism.

## Interactions and regulation (reference wiring, genes placed by orthology)
* AADG42_00270 [ptsI] activates AADG42_00250 [ptsH] by phosphorylation.
* AADG42_00270 [ptsI] activates ptsP/AADG42_00250 [ptsH] by phosphorylation.
* ptsP/AADG42_00250 [ptsH] activates AADG42_00255 [fruA] by phosphorylation.
* AADG42_00260 [fruK] is linked to beta-D-Fructose 1,6-bisphosphate (relation type not given).

## Genes
* AADG42_00270: putative PEP-binding protein [K08483; EC 2.7.3.9]
* AADG42_00250: HPr family phosphocarrier protein [K02784]
* ptsP (AADG42_06700): (GenBank) phosphoenolpyruvate--protein phosphotransferase [K23993; EC 2.7.3.9, 2.7.1.202]
* AADG42_00255: fructose-specific PTS transporter subunit EIIC [K02770; EC 2.7.1.202]
* AADG42_00260: 1-phosphofructokinase family hexose kinase [K00882; EC 2.7.1.56]

Name of this pathway: Phosphotransferase system (PTS) - Ammonicoccus fulvus
KEGG pathway afuv02060
Class: Environmental Information Processing > Membrane transport

The phosphoenolpyruvate (PEP)-dependent phosphotransferase system (PTS) is a major mechanism used by bacteria for uptake of carbohydrates, particularly hexoses, hexitols, and disaccharides, where the source of energy is from PEP. The PTS consists of two general components, enzyme I (EI) and histidine phosphocarrier protein (HPr), and of membrane-bound sugar specific permeases (enzymes II). Each enzyme II (EII) complex consists of one or two hydrophobic integral membrane domains (domains C and D) and two hydrophilic domains (domains A and B). EII complexes may exist as distinct proteins or as a single multidomain protein. The PTS catalyzes the uptake of carbohydrates and their conversion into their respective phosphoesters during transport. There are four successive phosphoryl transfers in the PTS. Initial autophosphorylation of EI, using PEP as a substrate, is followed by transfer of the phosphoryl group from EI to HPr. EIIA catalyzes the self-phosphoryl transfer from HPr after which the phosphoryl group is transferred to histidine or cysteine residues of EIIB. The sugar is transported through the membrane-bound EIIC and is phosphorylated by the appropriate sugar-specific EIIB.
